Pathway: D-Amino acid metabolism - Nitrosopumilus maritimus
KEGG pathway nmr00470
Organism: Nitrosopumilus maritimus (Prokaryotes > Archaea > Nitrososphaerota > Nitrosopumilus)
The steps and any description are KEGG's general ones. This genome's genes are matched to them by orthology.
Class: Metabolism > Metabolism of other amino acids

## Reactions
  D-Alanine => D-Alanyl-D-alanine. ATP + 2 D-Alanine <=> ADP + Orthophosphate + D-Alanyl-D-alanine (R01150, EC 6.3.2.4). Catalysed by D-alanine-D-alanine ligase: Nmar_1008.
  D-Glutamine => D-Glutamate. D-Glutamine + H2O <=> D-Glutamate + Ammonia (R01579, EC 3.5.1.2). Catalysed by phosphoribosylformylglycinamidine synthase subunit PurQ / glutaminase: Nmar_0779.
  L-Glutamate <=> D-Glutamate (R00260, EC 5.1.1.3). Catalysed by glutamate racemase: Nmar_0060.

## Compounds on the reference map, across all species
Pyruvate; L-Glutamate; 2-Oxoglutarate; Oxaloacetate; Glycine; L-Alanine; L-Lysine; L-Aspartate; L-Arginine; L-Glutamine; L-Serine; L-Methionine; L-Ornithine; L-Phenylalanine; Acetaldehyde; L-Cysteine; D-Alanine; Putrescine; L-Histidine; L-Proline; Phenylpyruvate; L-Threonine; D-Glutamate; D-Aspartate; 5-Aminopentanoate; 2,5-Dioxopentanoate; D-Ornithine; N-Acetyl-L-glutamate; LL-2,6-Diaminoheptanedioate; meso-2,6-Diaminoheptanedioate; UDP-N-acetylmuramoyl-L-alanyl-D-glutamate; D-Lysine; D-Serine; D-Proline; D-Arginine; D-Cysteine; D-Glutamine; D-Threonine; D-Methionine; D-Alanyl-D-alanine; 5-Amino-2-oxopentanoic acid; Hydroxyproline; 4-Methylthio-2-oxobutanoic acid; Bacitracin; Cadaverine; D-Lombricine; 5-Oxo-D-proline; D-Phenylalanine; N-Phospho-D-lombricine; 6-Amino-2-oxohexanoate; 2-Amino-4-oxopentanoic acid; cis-4-Hydroxy-D-proline; 1-Pyrroline-2-carboxylate; 5-Guanidino-2-oxopentanoate; 5-D-Glutamyl-D-glutamyl-peptide; (2R,4S)-2,4-Diaminopentanoate; O-D-Alanyl-poly(ribitol phosphate); 1-Pyrroline-4-hydroxy-2-carboxylate; D-Alanyl-alanyl-poly(glycerolphosphate); (2R,5S)-2,5-Diaminohexanoate; N-Acetyl-D-phenylalanine; 2-Amino-5-oxohexanoate; Linatine; 2-Oxo-4-hydroxy-5-aminovalerate; Pyrrole-2-carboxylate; D-Histidine; Staphylopine; (2S)-2-Amino-4-{[(1R)-1-carboxy-2-(1H-imidazol-4-yl)ethyl]amino}butanoate; N-Acetyl-D-glutamate

## Related pathways
  Glycolysis / Gluconeogenesis; Citrate cycle (TCA cycle); Alanine, aspartate and glutamate metabolism; Glycine, serine and threonine metabolism; Cysteine and methionine metabolism; Lysine biosynthesis; Lysine degradation; Arginine and proline metabolism; Histidine metabolism; Phenylalanine metabolism; Pyruvate metabolism
